Chorismate biosynthesis in Sphingopyxis terrae subsp. ummariensis

Class: Metabolic intermediate biosynthesis. Proteins placed by automatic annotation (unreviewed entries).

Sub-pathway: chorismate from D-erythrose 4-phosphate and phosphoenolpyruvate
Step 2 of 7: 3-dehydroquinate synthase (EC 4.2.3.4). Genes: aroB (SAMN06295984_0852, A0A1Y6ET87)
  7-phospho-2-dehydro-3-deoxy-D-arabino-heptonate = 3-dehydroquinate + phosphate [RHEA:21968]
Step 3 of 7: 3-dehydroquinate dehydratase (EC 4.2.1.10). Genes: aroQ (SAMN06295984_0633, A0A1Y6EGY7)
  3-dehydroquinate = 3-dehydroshikimate + H2O [RHEA:21096]
Step 4 of 7: shikimate dehydrogenase (NADP(+)) (EC 1.1.1.25). Genes: aroE (SAMN06295984_3244, A0A1Y6G1J7)
  shikimate + NADP(+) = 3-dehydroshikimate + NADPH + H(+) [RHEA:17737]
Step 5 of 7: shikimate kinase (EC 2.7.1.71). Genes: aroK (SAMN06295984_0851, A0A1Y6EL46)
  shikimate + ATP = 3-phosphoshikimate + ADP + H(+) [RHEA:13121]
Step 6 of 7: 3-phosphoshikimate 1-carboxyvinyltransferase (EC 2.5.1.19). Genes: aroA (SAMN06295984_3052, A0A1Y6FU63)
  3-phosphoshikimate + phosphoenolpyruvate = 5-O-(1-carboxyvinyl)-3-phosphoshikimate + phosphate [RHEA:21256]
Step 7 of 7: chorismate synthase (EC 4.2.3.5). Genes: aroC (SAMN06295984_0700, A0A1Y6EIA7)
  5-O-(1-carboxyvinyl)-3-phosphoshikimate = chorismate + phosphate [RHEA:21020]
